One subsystem of Gut microbiome atlas model msp_0781, a genome-scale metabolic model of unclassified Christensenellaceae-Catabacteriaceae (metagenomic species pangenome msp_0781): 17 reactions.
The model file names no subsystems; reactions are grouped by the subsystem or pathway that their identifiers have in BiGG, VMH, KEGG or MetaCyc, so a group may be only a fragment of its pathway.

1. L-Tyrosine:tRNA(Tyr) ligase (AMP-forming), EC 6.1.1.1
   ATP + H+ + L-Tyrosine + tRNA(Tyr) -> PPi + AMP + L-Tyrosyl-tRNA(Tyr)  (cytosol)

2. L-Alanine:tRNA(Ala) ligase (AMP-forming), EC 6.1.1.7
   ATP + L-Alanine + H+ + tRNA(Ala) -> PPi + AMP + L-Alanyl-tRNA  (cytosol)

3. L-Arginine:tRNA(Arg) ligase (AMP-forming), EC 6.1.1.19
   ATP + L-Arginine + H+ + tRNA(Arg) -> PPi + AMP + L-Arginyl-tRNA  (cytosol)

4. L-Asparagine:tRNA(Asn) ligase (AMP-forming), EC 6.1.1.22
   ATP + H+ + L-Asparagine + tRNA(Asn) -> PPi + AMP + Asn-tRNA(Asn)  (cytosol)

5. L-Cysteine:tRNA(Cys) ligase (AMP-forming), EC 6.1.1.16
   ATP + H+ + L-Cysteine + tRNA(Cys) -> PPi + AMP + L-Cysteinyl-tRNA(Cys)  (cytosol)

6. L-Glutamine:tRNA(Gln) ligase (AMP-forming), EC 6.1.1.18
   ATP + L-Glutamine + H+ + tRNA(Gln) -> PPi + AMP + Gln-tRNA(Gln)  (cytosol)

7. Glycine:tRNA(Gly) ligase (AMP-forming), EC 6.1.1.14
   ATP + Glycine + H+ + tRNA(Gly) -> PPi + AMP + Glycyl-tRNA(Gly)  (cytosol)

8. L-Isoleucine:tRNA(Ile) ligase (AMP-forming), EC 6.1.1.5
   ATP + H+ + L-Isoleucine + tRNA(Ile) -> PPi + AMP + L-Isoleucyl-tRNA(Ile)  (cytosol)

9. L-Leucine:tRNA(Leu) ligase (AMP-forming), EC 6.1.1.4
   ATP + H+ + L-Leucine + tRNA(Leu) -> PPi + AMP + L-Leucyl-tRNA  (cytosol)

10. L-Methionine:tRNAMet ligase (AMP-forming), EC 6.1.1.10
   ATP + L-Methionine + H+ + tRNA(Met) -> PPi + AMP + L-Methionyl-tRNA  (cytosol)

11. L-Phenylalanine:tRNA(Ala) ligase (AMP-forming), EC 6.1.1.20
   ATP + L-Phenylalanine + H+ + tRNA(Phe) -> PPi + AMP + L-Phenylalanyl-tRNA(Phe)  (cytosol)

12. L-Proline:tRNA(Pro) ligase (AMP-forming), EC 6.1.1.15
   ATP + H+ + L-Proline + tRNA(Pro) -> PPi + AMP + L-Prolyl-tRNA(Pro)  (cytosol)

13. L-Serine:tRNA(Ser) ligase (AMP-forming), EC 6.1.1.11
   ATP + L-Serine + tRNA(Ser) -> PPi + AMP + L-Seryl-tRNA(Ser)  (cytosol)

14. L-Threonine:tRNA(Thr) ligase (AMP-forming), EC 6.1.1.3
   ATP + L-Threonine + tRNA(Thr) -> PPi + AMP + L-Threonyl-tRNA(Thr)  (cytosol)

15. L-Tryptophan -tRNA(Trp) ligase (AMP-forming), EC 6.1.1.2
   ATP + L-Tryptophan + H+ + tRNA(Trp) -> PPi + AMP + L-Tryptophanyl-tRNA(Trp)  (cytosol)

16. L-Valine:tRNAVal ligase (AMP-forming), EC 6.1.1.9
   ATP + H+ + L-Valine + tRNA(Val) -> PPi + AMP + L-Valyl-tRNA(Val)  (cytosol)

17. L-Aspartate:tRNA(Asp) ligase (AMP-forming), EC 6.1.1.12, 6.1.1.23
   ATP + L-Aspartate + H+ + tRNA(Asp) -> PPi + AMP + L-Aspartyl-tRNA(Asp)  (cytosol)

Subsystem: Aminoacyl-tRNA biosynthesis